One subsystem of EMBL GEMs Mycobacterium shinjukuense CCUG 53584, a genome-scale metabolic model of Mycobacterium shinjukuense CCUG 53584: 4 reactions and 6 genes.
The model file names no subsystems; reactions are grouped by the subsystem or pathway that their identifiers have in BiGG, VMH, KEGG or MetaCyc, so a group may be only a fragment of its pathway.

- Dihydroxyacetone phosphate -> Methylglyoxal + Phosphate in the cytosol. Methylglyoxal synthase (EC 4.2.3.3), encoded by WP_083046582.1 (can also be spontaneous).
- H+ + Methylglyoxal + Nicotinamide adenine dinucleotide phosphate - reduced -> Acetol + Nicotinamide adenine dinucleotide phosphate in the cytosol. Aldose reductase (methylglyoxal) (EC 1.1.1.-), encoded by WP_083046838.1.
- Reduced glutathione + Methylglyoxal -> (R)-S-Lactoylglutathione in the cytosol. Lactoylglutathione lyase (EC 4.4.1.5), encoded by WP_083050250.1.
- H2O + (R)-S-Lactoylglutathione -> Reduced glutathione + H+ + D-Lactate in the cytosol. Hydroxyacylglutathione hydrolase (EC 3.1.2.6), encoded by WP_083046071.1 or WP_083047590.1 or WP_083050916.1.

Subsystem: Methylglyoxal Metabolism